# Multi-process regulation > phosphatidylinositol and inositol phosphate system > biosynthesis > inositol phosphate kinase activities > inositol polyphosphate multikinase (IPK2)

Organism: Malus domestica
Source: MapMan bin assignment (PLAZA 5.0)

Genes assigned to this bin (2):
- MD00G1076800
- MD06G1128700

Identifier: 27.5.1.5.2
Parent bin: Multi-process regulation > phosphatidylinositol and inositol phosphate system > biosynthesis > inositol phosphate kinase activities
